Molybdopterin biosynthesis in Castor canadensis

Class: Cofactor biosynthesis. Proteins placed by automatic annotation (unreviewed entries).

Member: molybdopterin synthase (EC 2.8.1.12). Genes: Mocs2 (A0A250YBI8)
  2 [molybdopterin-synthase sulfur-carrier protein]-C-terminal-Gly-aminoethanethioate + cyclic pyranopterin phosphate + H2O = molybdopterin + 2 [molybdopterin-synthase sulfur-carrier protein]-C-terminal Gly-Gly + 2 H(+) [RHEA:26333]
Other members. Genes: Mocs1 (A0A8B7U9T1), Mocs3 (A0A8B7VFG1)
